Organism: Triticum dicoccoides

Inferred computationally, by protein orthology, from the curated rice pathway; names of forms and residue numbers follow that pathway's proteins.

Steps, following the curated links (steps without a link are placed after those that make their inputs):

Reaction 1: dihydroneopterin aldolase
Equation: dihydroneopterin → glycolaldehyde + 6-hydroxymethyl-dihydropterin
Compartment: cytosol
Catalyst: Homologues of dihydroneopterin aldolase (LOC_OS08G44210.1), dihydroneopterin aldolase activity (EC 4.1.2.25)
Where:
  dihydroneopterin = 7,8-dihydroneopterin
  Homologues of dihydroneopterin aldolase (LOC_OS08G44210.1) = any of LOC119360796, TRIDC1BG007170
Followed by: step 2

Reaction 2: 2-amino-4-hydroxy-6-hydroxymethyldihydropteridine pyrophosphokinase
Equation: 6-hydroxymethyl-dihydropterin + ATP → 2-amino-4-hydroxy-6-hydroxymethyl-7,8-dihydropteridine diphosphate + AMP
Compartment: cytosol
Catalyst: Homologues of folic acid synthesis protein (LOC_OS07G42632.1), 2-amino-4-hydroxy-6-hydroxymethyldihydropteridine diphosphokinase activity (EC 2.7.6.3)
Where:
  2-amino-4-hydroxy-6-hydroxymethyl-7,8-dihydropteridine diphosphate = (2-amino-4-hydroxy-7,8-dihydropteridin-6-yl)methyl trihydrogen diphosphate
  Homologues of folic acid synthesis protein (LOC_OS07G42632.1) = any of LOC119362965, LOC119353780
Followed by: step 3

Reaction 3: Dihydropteroate synthase
Equation: ABENZ + 2-amino-4-hydroxy-6-hydroxymethyl-7,8-dihydropteridine diphosphate → 7,8-dihydropteroate + PPi
Compartment: cytosol
Catalyst: dihydropteroate synthase, dihydropteroate synthase activity (EC 2.5.1.15)
Where:
  ABENZ = 4-aminobenzoic acid
  7,8-dihydropteroate = 7,8-dihydropteroic acid
  dihydropteroate synthase = any of Homologues of folic acid synthesis protein (LOC_OS07G42632.1), Homologues of vacuolar protein-sorting protein bro1 (LOC_OS10G35250.1)
  Homologues of vacuolar protein-sorting protein bro1 (LOC_OS10G35250.1) = any of TRIDC1BG030190, TRIDC1AG025150

Reaction 4: dihydrofolate reductase
Equation: DHF + NADPH + H+ → NADP+ + THF
Compartment: cytosol
Catalyst: Homologues of bifunctional dihydrofolate reductase-thymidylate synthase (LOC_OS12G26060.1), dihydrofolate reductase activity (EC 1.5.1.3)
Where:
  DHF = dihydrofolate(2-)
  THF = (6S)-5,6,7,8-tetrahydrofolate(2-)
  Homologues of bifunctional dihydrofolate reductase-thymidylate synthase (LOC_OS12G26060.1) = any of LOC119356870, LOC119366109
Leads on, in another pathway, to: folylpolyglutamate synthetase; tetrahydrofolate synthase; Glycine hydroxymethyltransferase; Glycine hydroxymethyltransferase II

Reaction 5: phosphoribosylglycinamide formyltransferase
Equation: 10-formyl-THF + PRGA → N-Formyl-GAR + THF
Compartment: cytosol
Catalyst: Homologues of formyl transferase (LOC_OS05G18790.1), phosphoribosylglycinamide formyltransferase activity (EC 2.1.2.2)
Where:
  10-formyl-THF = 10-formyltetrahydrofolate(2-)
  PRGA = N(1)-(5-phospho-beta-D-ribosyl)glycinamide(1-)
  N-Formyl-GAR = N(2)-formyl-N(1)-(5-phospho-beta-D-ribosyl)glycinamide(2-)
  Homologues of formyl transferase (LOC_OS05G18790.1) = any of LOC119331431, TRIDC1BG070340, TRIDC1AG061400, LOC119340737

Genes (12): LOC119331431, LOC119340737, LOC119353780, LOC119356870, LOC119360796, LOC119362965, LOC119366109, TRIDC1AG025150, TRIDC1AG061400, TRIDC1BG007170, TRIDC1BG030190, TRIDC1BG070340

These steps make up the pathway: Tetrahydrofolate biosynthesis I
Plant Reactome R-TDI-1119265; GO: tetrahydrofolate biosynthetic process (GO:0046654)

Parent pathway: Cofactor biosyntheses